Predicted complex AARS1-IDH2
Organism: Homo sapiens
Complex Portal accession: CPX-13486

Components:
1. IDH2 (Isocitrate dehydrogenase [NADP], mitochondrial, UniProt P48735)
2. AARS1 (Alanine--tRNA ligase, cytoplasmic, UniProt P49588)

hu.MAP: huMAP3_08138.1
Evidence: machine learning method evidence used in automatic assertion (ECO:0008004)